Organism: Musa acuminata

Inferred computationally, by protein orthology, from the curated rice pathway; names of forms and residue numbers follow that pathway's proteins.

Steps (the source gives no order; links and order are inferred where one step's product is used by another):

(1) IAA efflux into nucleus
Equation: PIN/IAA [cytosol] -> IAA [nucleoplasm]
Where:
  PIN/IAA = complex of PIN protein, IAA
  PIN protein = any of Homologues of PIN 1 (LOC_OS02G50960), Homologues of PIN 1b (LOC_OS11G04190), Homologues of PIN 3a (LOC_OS01G45550), Homologues of PIN 9/5 (LOC_OS01G58860), Ma08_g30210
  Homologues of PIN 1 (LOC_OS02G50960) = any of Ma03_g07240, Ma09_g27760, Ma08_g23810, Ma07_g07320
  Homologues of PIN 1b (LOC_OS11G04190) = any of Ma02_g01660, Ma08_g09210
  Homologues of PIN 3a (LOC_OS01G45550) = any of Ma07_g18160, Ma01_g17190
  Homologues of PIN 9/5 (LOC_OS01G58860) = any of Ma04_g00270, Ma08_g17030
  IAA = indole-3-acetic acid
Next: step 2

(2) TIRI-IAA-AUX/IAA interaction (Auxin binds TIR1 and Aux/IAA)
Equation: IAA + AUX/IAA protein + TIR1/AFB like -> TIR1-IAA-AUX/IAA complex
Takes place in: nucleoplasm
Where:
  AUX/IAA protein = any of Ma07_g03190, Homologues of IAA/AUX (LOC_Os06g22870), Ma09_g27560, Ma10_g07720, Ma04_g27630, Ma04_g29070, Homologues of OsIAA17 - Auxin-responsive Aux/IAA gene family member (LOC_OS05G14180), Homologues of OsIAA19 - Auxin-responsive Aux/IAA gene family member (LOC_OS05G48590), Ma09_g16090
  Homologues of IAA/AUX (LOC_Os06g22870) = any of Ma10_g15080, Ma10_g22140, Ma07_g10720, Ma03_g03200, Ma02_g17110, Ma10_g26250
  Homologues of OsIAA17 - Auxin-responsive Aux/IAA gene family member (LOC_OS05G14180) = any of Ma10_g15080, Ma10_g22140, Ma07_g10720, Ma03_g03200, Ma02_g17110, Ma10_g26250
  Homologues of OsIAA19 - Auxin-responsive Aux/IAA gene family member (LOC_OS05G48590) = any of Ma02_g11090, Ma06_g28450, Ma09_g06110
  TIR1/AFB like = any of Ma07_g11570, Homologues of TIR1, Homologues of AFB2, Homologues of AFB like (LOC_Os02g52230)
  Homologues of TIR1 = any of Ma03_g25110, Ma05_g29320
  Homologues of AFB2 = any of Ma06_g21830, Ma06_g09630, Ma10_g12200, Ma09_g01090, Ma06_g18000, Ma05_g18010
  Homologues of AFB like (LOC_Os02g52230) = any of Ma05_g05260, Ma03_g06650
  TIR1-IAA-AUX/IAA complex = complex of AUX/IAA protein, TIR1/AFB like, IAA
Next: step 3

(3) Ubiquitination and degradation of AUX/IAA
Inputs: TIR1-IAA-AUX/IAA complex
Takes place in: nucleoplasm

(4) ARF inactivation by AUX/IAA
Equation: ARF + AUX/IAA protein -> AUX/IAA-ARF complex
Takes place in: nucleoplasm
Where:
  ARF = any of Homologues of ARF (LOC_Os11g32110), Homologues of ARF (LOC_Os10g33940), Homologues of ARF (LOC_Os06g46410), Ma09_g17570, Homologues of ARF15, Homologues of ARF12, Homologues of ARF (LOC_Os04g56850), Homologues of ARF3, Homologues of auxin response factor (LOC_OS12G29520), Homologues of auxin response factor 7 (LOC_OS02G35140)
  Homologues of ARF (LOC_Os11g32110) = any of Ma05_g17960, Ma10_g12260, Ma06_g17950, Ma06_g09690
  Homologues of ARF (LOC_Os10g33940) = any of Ma05_g03730, Ma11_g21200, Ma05_g14540, Ma08_g14910, Ma04_g18800, Ma05_g20860
  Homologues of ARF (LOC_Os06g46410) = any of Ma05_g00530, Ma03_g24550, Ma11_g16990, Ma05_g28950, Ma11_g24110, Ma06_g21170
  Homologues of ARF15 = any of Ma03_g32550, Ma04_g02770, Ma04_g10570, Ma10_g26090, Ma07_g26830, Ma07_g10790
  Homologues of ARF12 = any of Ma04_g32510, Ma11_g01530
  Homologues of ARF (LOC_Os04g56850) = any of Ma01_g13320, Ma01_g13260, Ma06_g38940
  Homologues of ARF3 = any of Ma03_g32550, Ma07_g26830, Ma04_g10570, Ma04_g02770
  Homologues of auxin response factor (LOC_OS12G29520) = any of Ma05_g17960, Ma10_g12260, Ma06_g17950, Ma06_g09690
  Homologues of auxin response factor 7 (LOC_OS02G35140) = any of Ma06_g14250, Ma06_g09030, Ma06_g30810, Ma10_g16230, Ma09_g07970
  AUX/IAA-ARF complex = complex of ARF, AUX/IAA protein

(5) ROP activation
Equation: ROP6 like-GDP -> ROP6 like-GTP
Takes place in: cytosol
Positive regulators: Ma10_g13040
Where:
  ROP6 like-GDP = any of ROP-GDP (LOC_Os02g02840-GDP), ROP-GDP (LOC_Os02g58730-GDP)
  ROP-GDP (LOC_Os02g02840-GDP) = complex of Homologues of ROP 6 like (LOC_Os02g02840), GDP
  Homologues of ROP 6 like (LOC_Os02g02840) = any of Ma04_g04870, Ma03_g27830
  ROP-GDP (LOC_Os02g58730-GDP) = complex of Ma04_g22420, GDP
  ROP6 like-GTP = any of ROP-GTP (LOC_Os02g02840-GTP), ROP-GTP (LOC_Os02g58730-GTP)
  ROP-GTP (LOC_Os02g02840-GTP) = complex of Homologues of ROP 6 like (LOC_Os02g02840), GTP
  ROP-GTP (LOC_Os02g58730-GTP) = complex of Ma04_g22420, GTP

(6) Clathrin-mediated endocytosis of PIN protein
Equation: PIN [plasma membrane] -> PIN protein [endosome]
Where:
  PIN = any of Homologues of PIN 1 (LOC_OS02G50960), Homologues of PIN 1b (LOC_OS11G04190), Homologues of PIN 3a (LOC_OS01G45550), Homologues of PIN 9/5 (LOC_OS01G58860), Ma08_g30210

Genes (74): Ma01_g13260, Ma01_g13320, Ma01_g17190, Ma02_g01660, Ma02_g11090, Ma02_g17110, Ma03_g03200, Ma03_g06650, Ma03_g07240, Ma03_g24550, Ma03_g25110, Ma03_g27830, Ma03_g32550, Ma04_g00270, Ma04_g02770, Ma04_g04870, Ma04_g10570, Ma04_g18800, Ma04_g22420, Ma04_g27630, Ma04_g29070, Ma04_g32510, Ma05_g00530, Ma05_g03730, Ma05_g05260, Ma05_g14540, Ma05_g17960, Ma05_g18010, Ma05_g20860, Ma05_g28950, Ma05_g29320, Ma06_g09030, Ma06_g09630, Ma06_g09690, Ma06_g14250, Ma06_g17950, Ma06_g18000, Ma06_g21170, Ma06_g21830, Ma06_g28450, Ma06_g30810, Ma06_g38940, Ma07_g03190, Ma07_g07320, Ma07_g10720, Ma07_g10790, Ma07_g11570, Ma07_g18160, Ma07_g26830, Ma08_g09210, Ma08_g14910, Ma08_g17030, Ma08_g23810, Ma08_g30210, Ma09_g01090, Ma09_g06110, Ma09_g07970, Ma09_g16090, Ma09_g17570, Ma09_g27560, Ma09_g27760, Ma10_g07720, Ma10_g12200, Ma10_g12260, Ma10_g13040, Ma10_g15080, Ma10_g16230, Ma10_g22140, Ma10_g26090, Ma10_g26250, Ma11_g01530, Ma11_g16990, Ma11_g21200, Ma11_g24110

These steps make up the pathway: Auxin signalling
Plant Reactome R-MAC-5608118; GO: auxin-activated signaling pathway (GO:0009734)

Parent pathway: Hormone signaling, transport, and metabolism; Regulation of seed size